Clusters of the STRING functional association network
Organism: Nelumbo nucifera

Mixed, incl. Protein kinase, C-terminal, and Signaling by Hippo: LOC104593277, LOC104596383, LOC104600572, LOC104600644, LOC104601777, LOC104602855, LOC104599444, LOC104600901, LOC104607682, LOC104606565, LOC104608078, LOC104609400, LOC104612896, LOC104613071, LOC104606382, LOC104608172
Protein kinase, C-terminal, and Signaling by Hippo: LOC104593277, LOC104600572, LOC104600644, LOC104601777, LOC104602855, LOC104600901, LOC104607682, LOC104608078, LOC104609400, LOC104612896, LOC104606382
Signaling by Hippo, and Protein kinase, C-terminal: LOC104593277, LOC104600572, LOC104601777, LOC104602855, LOC104607682, LOC104609400
Mo25-like, and Serine/Threonine protein kinases, catalytic domain: LOC104596383, LOC104599444, LOC104606565, LOC104613071, LOC104608172
Small GTPase Tem1/Spg1, and TBC/RABGAPs: LOC104594164, LOC104594387, LOC104594714, LOC104602527, LOC104604852, LOC104607663, LOC104606548, LOC104610880, LOC104611077, LOC104599330
Small GTPase Tem1/Spg1, and TBC/RABGAPs: LOC104594164, LOC104604852, LOC104610880, LOC104611077, LOC104599330
S1/P1 Nuclease, and Caspase-like domain superfamily: LOC104593528, LOC104597202, LOC104605342, LOC104605650, LOC104605649
Mixed, incl. Synthesis of PG, and Mitochondrial carrier protein Mtm1-like: LOC104588254, LOC104590230, LOC104593258, LOC104588950, LOC104590399, LOC104598435, LOC104598659, LOC104600307, LOC104603946, LOC104610466, LOC104593095, LOC104596608
Mitochondrial carrier protein Mtm1-like, and PITH domain: LOC104598659, LOC104600307, LOC104603946, LOC104593095, LOC104596608
Small-subunit processome, and Ribosome biogenesis in eukaryotes: LOC104585639, LOC104587020, LOC104586559, LOC104587607, LOC104586063, LOC104586696, LOC104588521, LOC104591418, LOC104593218, LOC104591672, LOC104589228, LOC104592361, LOC104592751, LOC104590897, LOC104595338, LOC104591560, LOC104595591, LOC104594099, LOC104592025, LOC104595675, LOC104596837, LOC104597067, LOC104592928, LOC104597105, LOC104597815, LOC104597866, LOC104598929, LOC104597638, LOC104598873, LOC104596020, LOC104600471, LOC104597882, LOC104598336, LOC104601656, LOC104598442, LOC104601142, LOC104603787, LOC104603656, LOC104604154, LOC104600026, LOC104600899, LOC104601625, LOC104602009, LOC104604572, LOC104609053, LOC104609476, LOC104608858, LOC104606308, LOC104610471, LOC104606692, LOC104610635, LOC104609803, LOC104611947, LOC104610969, LOC104609684, LOC104609720, LOC104612760, LOC104606970, LOC104612457
Small-subunit processome, and Regulation of transcription by RNA polymerase I: LOC104585639, LOC104587020, LOC104587607, LOC104586063, LOC104588521, LOC104593218, LOC104591672, LOC104589228, LOC104592361, LOC104592751, LOC104590897, LOC104595338, LOC104596837, LOC104597067, LOC104592928, LOC104597105, LOC104597815, LOC104597866, LOC104597638, LOC104598873, LOC104596020, LOC104597882, LOC104598442, LOC104601142, LOC104603787, LOC104600026, LOC104600899, LOC104601625, LOC104604572, LOC104609053, LOC104609476, LOC104608858, LOC104606308, LOC104610471, LOC104606692, LOC104610635, LOC104609803, LOC104611947, LOC104610969, LOC104609684, LOC104609720, LOC104612760, LOC104606970
G protein-coupled receptor signaling pathway, and HAUS complex: LOC104586284, LOC104591628, LOC104592258, LOC104593001, LOC104589015, LOC104593821, LOC104593446, LOC104590817, LOC104591585, LOC104595827, LOC104593920, LOC104597883, LOC104595710, LOC104595714, LOC104600539, LOC104596559, LOC104600382, LOC104601881, LOC104599185, LOC104600536, LOC104600554, LOC104601886, LOC104601981, LOC104604540, LOC104602865, LOC104603301, LOC104607804, LOC104607824, LOC104609269, LOC104610737, LOC104607272, LOC104611437, LOC104609103, LOC104609277, LOC104609592, LOC104613155, LOC104613257, LOC104610933, LOC104612800, LOC104585756, LOC104600891
Mixed, incl. GTPase complex, and Phenotypic switching: LOC104592258, LOC104593001, LOC104589015, LOC104593821, LOC104593446, LOC104591585, LOC104595827, LOC104593920, LOC104595710, LOC104595714, LOC104600539, LOC104596559, LOC104600382, LOC104601881, LOC104599185, LOC104600536, LOC104600554, LOC104601886, LOC104601981, LOC104604540, LOC104603301, LOC104609269, LOC104610737, LOC104607272, LOC104611437, LOC104609277, LOC104613155, LOC104585756
GTPase complex, and RGS domain: LOC104592258, LOC104593001, LOC104593821, LOC104591585, LOC104595827, LOC104595714, LOC104600539, LOC104596559, LOC104600382, LOC104600536, LOC104600554, LOC104601886, LOC104601981, LOC104603301, LOC104609269, LOC104607272, LOC104611437, LOC104585756
GTPase complex: LOC104592258, LOC104595827, LOC104595714, LOC104600382, LOC104600554, LOC104601886, LOC104601981, LOC104609269, LOC104607272, LOC104585756
G-protein activation, and Plant G-protein, alpha subunit: LOC104592258, LOC104595714, LOC104600554, LOC104601886, LOC104609269
Small-subunit processome, and Regulation of transcription by RNA polymerase I: LOC104585639, LOC104587020, LOC104587607, LOC104586063, LOC104593218, LOC104591672, LOC104592361, LOC104592751, LOC104590897, LOC104595338, LOC104596837, LOC104597067, LOC104592928, LOC104597105, LOC104597815, LOC104597866, LOC104597638, LOC104596020, LOC104597882, LOC104598442, LOC104601142, LOC104603787, LOC104600026, LOC104600899, LOC104601625, LOC104604572, LOC104609053, LOC104609476, LOC104608858, LOC104606308, LOC104610471, LOC104606692, LOC104610635, LOC104611947, LOC104610969, LOC104609684, LOC104612760, LOC104606970
cAMP-mediated signaling, and Stage III sporulation protein AA, AAA+ ATPase domain: LOC104593920, LOC104595710, LOC104601881, LOC104599185, LOC104610737, LOC104613155
Small-subunit processome, and Regulation of transcription by RNA polymerase I: LOC104585639, LOC104587020, LOC104587607, LOC104586063, LOC104591672, LOC104592361, LOC104592751, LOC104590897, LOC104595338, LOC104596837, LOC104597067, LOC104592928, LOC104597638, LOC104596020, LOC104597882, LOC104601142, LOC104603787, LOC104600026, LOC104600899, LOC104601625, LOC104604572, LOC104609053, LOC104609476, LOC104608858, LOC104606308, LOC104610471, LOC104606692, LOC104610635, LOC104611947, LOC104610969, LOC104609684, LOC104612760, LOC104606970
HAUS complex, and RBM42, RNA recognition motif: LOC104586284, LOC104591628, LOC104590817, LOC104597883, LOC104602865, LOC104607804, LOC104607824, LOC104609103, LOC104610933, LOC104612800, LOC104600891
HAUS complex, and RBM42, RNA recognition motif: LOC104591628, LOC104590817, LOC104602865, LOC104607804, LOC104609103, LOC104600891
Small-subunit processome, and Regulation of transcription by RNA polymerase I: LOC104585639, LOC104587020, LOC104592361, LOC104592751, LOC104590897, LOC104596837, LOC104597638, LOC104597882, LOC104603787, LOC104600026, LOC104600899, LOC104601625, LOC104604572, LOC104609053, LOC104609476, LOC104608858, LOC104606308, LOC104610471, LOC104606692, LOC104611947, LOC104610969, LOC104609684, LOC104612760, LOC104606970
Microtubule minus-end binding: LOC104586284, LOC104597883, LOC104607824, LOC104610933, LOC104612800
Clathrin coat, and Clathrin coat assembly protein AP180-like: LOC104586138, LOC104586113, LOC104587454, LOC104591466, LOC104590425, LOC104588245, LOC104587970, LOC104592200, LOC104593121, LOC104588979, LOC104589727, LOC104594106, LOC104595197, LOC104594551, LOC104595688, LOC104592474, LOC104592512, LOC104595476, LOC104593318, LOC104595687, LOC104597180, LOC104597544, LOC104593980, LOC104598490, LOC104594936, LOC104602375, LOC104603524, LOC104602563, LOC104604098, LOC104602886, LOC104604450, LOC104604296, LOC104600767, LOC104600896, LOC104605574, LOC104605283, LOC104602733, LOC104606899, LOC104603666, LOC104607069, LOC104603781, LOC104607858, LOC104605339, LOC104606469, LOC104610374, LOC104606815, LOC104607234, LOC104610125, LOC104607908, LOC104611901, LOC104608608, LOC104612136, LOC104612519, LOC104613108, LOC104588220, LOC104590927
Clathrin coat, and AP-3 adaptor complex: LOC104587454, LOC104591466, LOC104590425, LOC104588245, LOC104592200, LOC104593121, LOC104588979, LOC104589727, LOC104594106, LOC104595197, LOC104594551, LOC104595688, LOC104592474, LOC104595476, LOC104593318, LOC104595687, LOC104597180, LOC104597544, LOC104593980, LOC104598490, LOC104594936, LOC104602375, LOC104603524, LOC104602563, LOC104604098, LOC104602886, LOC104604450, LOC104604296, LOC104600767, LOC104600896, LOC104605574, LOC104605283, LOC104602733, LOC104606899, LOC104603666, LOC104607069, LOC104603781, LOC104607858, LOC104605339, LOC104606469, LOC104610374, LOC104606815, LOC104610125, LOC104607908, LOC104611901, LOC104608608, LOC104612136, LOC104612519, LOC104613108, LOC104588220, LOC104590927
Small-subunit processome: LOC104585639, LOC104592361, LOC104596837, LOC104597638, LOC104597882, LOC104603787, LOC104600899, LOC104604572, LOC104609053, LOC104609476, LOC104608858, LOC104606308, LOC104610471, LOC104606692, LOC104611947, LOC104610969, LOC104609684, LOC104612760
Clathrin coat, and AP-3 adaptor complex: LOC104587454, LOC104591466, LOC104590425, LOC104588245, LOC104592200, LOC104593121, LOC104588979, LOC104589727, LOC104595197, LOC104594551, LOC104595688, LOC104595476, LOC104593318, LOC104595687, LOC104597180, LOC104597544, LOC104594936, LOC104602375, LOC104603524, LOC104602563, LOC104602886, LOC104604450, LOC104604296, LOC104600767, LOC104600896, LOC104605574, LOC104605283, LOC104602733, LOC104606899, LOC104603666, LOC104607069, LOC104603781, LOC104607858, LOC104605339, LOC104606469, LOC104610374, LOC104606815, LOC104610125, LOC104607908, LOC104611901, LOC104608608, LOC104612136, LOC104612519, LOC104613108, LOC104588220, LOC104590927
Mixed, incl. LDL clearance, and NECAP, PHear domain: LOC104587454, LOC104594551, LOC104595688, LOC104594936, LOC104602563, LOC104602886, LOC104604296, LOC104600767, LOC104600896, LOC104605574, LOC104605283, LOC104603781, LOC104605339, LOC104606469, LOC104610374, LOC104606815, LOC104610125, LOC104612136, LOC104612519
LDL clearance, and NECAP, PHear domain: LOC104587454, LOC104594551, LOC104594936, LOC104602563, LOC104602886, LOC104604296, LOC104600896, LOC104605574, LOC104605339, LOC104606469, LOC104610374, LOC104612136, LOC104612519
Mixed, incl. Pwp2p-containing subcomplex of 90S preribosome, and Regulation of transcription by RNA polymerase I: LOC104585639, LOC104592361, LOC104596837, LOC104604572, LOC104609053, LOC104609476, LOC104608858, LOC104610471, LOC104610969, LOC104609684, LOC104612760
LDL clearance: LOC104587454, LOC104605574, LOC104605339, LOC104606469, LOC104610374, LOC104612519
Small-subunit processome, Utp12, and Regulation of transcription by RNA polymerase I: LOC104592361, LOC104604572, LOC104610471, LOC104610969, LOC104609684
AP-type membrane coat adaptor complex: LOC104591466, LOC104590425, LOC104588245, LOC104592200, LOC104593121, LOC104588979, LOC104589727, LOC104595197, LOC104595476, LOC104593318, LOC104595687, LOC104597180, LOC104602375, LOC104602733, LOC104603666, LOC104607069, LOC104607858, LOC104607908, LOC104611901, LOC104608608, LOC104613108, LOC104590927
Lysosome Vesicle Biogenesis: LOC104591466, LOC104590425, LOC104588245, LOC104592200, LOC104593121, LOC104588979, LOC104595197, LOC104593318, LOC104602733, LOC104603666, LOC104607858, LOC104607908, LOC104611901, LOC104608608, LOC104613108, LOC104590927
Lysosome Vesicle Biogenesis: LOC104591466, LOC104590425, LOC104593121, LOC104588979, LOC104595197, LOC104593318, LOC104602733, LOC104603666, LOC104607858, LOC104608608, LOC104590927
AP-1 adaptor complex: LOC104593318, LOC104602733, LOC104603666, LOC104608608, LOC104590927
AP-4 adaptor complex, and AP-5 complex subunit mu-1: LOC104588245, LOC104592200, LOC104607908, LOC104611901, LOC104613108
AP-3 adaptor complex, and Clathrin adaptor, mu subunit, conserved site: LOC104589727, LOC104595687, LOC104597180, LOC104602375, LOC104607069
ADP-ribosylation factor GTPase-activating protein AGD14-like, and Synaptobrevin: LOC104586135, LOC104589242, LOC104592262, LOC104592504, LOC104595241, LOC104598994, LOC104602170
Retromer complex, and Glycoside hydrolase, family 16, active site: LOC104586763, LOC104589127, LOC104585662, LOC104591216, LOC104591878, LOC104592356, LOC104591933, LOC104588298, LOC104592683, LOC104591922, LOC104589207, LOC104592308, LOC104593537, LOC104590122, LOC104594712, LOC104592286, LOC104596555, LOC104593349, LOC104598990, LOC104603628, LOC104604255, LOC104604252, LOC104604885, LOC104601540, LOC104605669, LOC104602509, LOC104603625, LOC104607384, LOC104604291, LOC104604583, LOC104609106, LOC104606126, LOC104607295, LOC104607636, LOC104611733, LOC104611840
